# Protein modification > glycosylation > O-linked glycosylation > hydroxyproline O-linked glycosylation > hydroxyproline-O-arabinosyltransferase (HPAT)

Organism: Cenchrus purpureus
Source: MapMan bin assignment (PLAZA 5.0)

Genes assigned to this bin (5):
- GWHGAORA002807
- GWHGAORA002815
- GWHGAORA033033
- GWHGAORA037767
- GWHGAORA041938

Identifier: 18.1.2.1.1
Parent bin: Protein modification > glycosylation > O-linked glycosylation > hydroxyproline O-linked glycosylation
